MapMan bin: RNA processing > mRNA silencing > transacting siRNA pathway > DRB4-DRB7.1 dsRNA-binding regulator complex > component DRB7
Species: Gossypium hirsutum
Database: MapMan bin assignment (PLAZA 5.0)
Identifier: 16.9.1.4.2
Parent bin: RNA processing > mRNA silencing > transacting siRNA pathway > DRB4-DRB7.1 dsRNA-binding regulator complex

Genes assigned to this bin (3):
- Gohir.A09G091200
- Gohir.A05G049800
- Gohir.D05G051600
